Organism: Kaistella chaponensis. Proteins placed by automatic annotation (unreviewed entries).

Sub-pathway: L-homoserine from L-aspartate
Step 1 of 3: aspartate kinase (EC 2.7.2.4). Genes: SAMN05421789_101255 (A0A1N7J8T0)
  L-aspartate + ATP = 4-phospho-L-aspartate + ADP [RHEA:23776]
Step 2 of 3: aspartate-semialdehyde dehydrogenase (EC 1.2.1.11). Genes: asd (SAMN05421789_10838, A0A1N7MB38)
  L-aspartate 4-semialdehyde + phosphate + NADP(+) = 4-phospho-L-aspartate + NADPH + H(+) [RHEA:24284]
Step 3 of 3: homoserine dehydrogenase (EC 1.1.1.3). Genes: SAMN05421789_10255 (A0A1N7JHE0)
  L-homoserine + NAD(+) = L-aspartate 4-semialdehyde + NADH + H(+) [RHEA:15757]
  L-homoserine + NADP(+) = L-aspartate 4-semialdehyde + NADPH + H(+) [RHEA:15761]

Sub-pathway: L-methionine from L-homocysteine (MetH route)
Step 1 of 1: methionine synthase (EC 2.1.1.13). Genes: SAMN05421789_10260 (A0A1N7JHC0)
  (6S)-5-methyl-5,6,7,8-tetrahydrofolate + L-homocysteine = (6S)-5,6,7,8-tetrahydrofolate + L-methionine [RHEA:11172]

Pathway: L-methionine biosynthesis via de novo pathway (amino-acid biosynthesis) in Kaistella chaponensis.
